Organism: Homo sapiens
Evidence: text mining, prediction, high-throughput screens or automatic expansion of pathway diagrams; not curated as such by hand

Text-mined or predicted regulation:
- Transcription factors without a cited paper, each regulates transcription of [this gene product]: CTCF, E2F1, EGR1, ESR1, MITF, SOX2, STAT1, TFAP2C [PAZAR, DoRothEA confidence D]; CUX1, KDM5B, KLF9, NR2F1, SREBF2 [ReMap, DoRothEA confidence D]

Target: COL20A1
Identifier: Q9P218
Protein name: Collagen alpha-1(XX) chain